RPL35: predicted functional interactions
Reactome functional interaction network. Organism: Homo sapiens.

RPL35 has a predicted functional interaction (classifier score) with BOP1 (0.89), BTF3 (0.89), DDX18 (0.89), DRG1 (0.89), EIF3D (0.91), EIF5A (0.89), EIF6 (0.93), FTSJ3 (0.89), GTPBP4 (0.89), LARP1 (0.89), MARS1 (0.88), MRPL11 (0.89), MRPL16 (0.92), MRPL3 (0.93), MRPL41 (0.91), MRPS7 (0.93), MRPS9 (0.93), RACK1 (0.99), RPF2 (0.89), RPL10L (0.99), RPL26L1 (0.99), RPL36AL (0.99), RPL39L (0.93), RPL3L (0.90), RPL7L1 (0.95), RPLP0P6 (0.93), RPS26P11 (0.93), RPS27L (0.93), RPS4Y2 (0.93), RSL24D1 (0.88), SERBP1 (0.94), TNIP1 (0.89).